L-phenylalanine biosynthesis in Vibrio thalassae

Class: Amino-acid biosynthesis. Proteins placed by automatic annotation (unreviewed entries).

Sub-pathway: phenylpyruvate from prephenate
Step 1 of 1: prephenate dehydratase (EC 4.2.1.51); chorismate mutase (EC 5.4.99.5). Genes: pheA (VTH8203_00597, A0A240EEK2)
  prephenate + H(+) = 3-phenylpyruvate + CO2 + H2O [RHEA:21648]
  chorismate = prephenate [RHEA:13897]

Not placed at a step:
Other members. Genes: VTH8203_03233 (A0A240ENK4)
